Organism: Setaria viridis
Source: MapMan bin assignment (PLAZA 5.0)

Ornithine (8):
LOC117850888, LOC117862460, LOC117839048, LOC117839750, LOC117865379, LOC117840639, LOC117833672, LOC117842490

Arginine (6):
- LOC117840023 (argininosuccinate lyase, chloroplastic)
- LOC117849928 (argininosuccinate synthase, chloroplastic)
- LOC117859016 (carbamoyl phosphate synthase arginine-specific large chain, chloroplastic)
- LOC117849499 (argininosuccinate lyase, chloroplastic)
- LOC117834744 (ornithine carbamoyltransferase, chloroplastic)
- LOC117835130 (carbamoyl phosphate synthase small chain, chloroplastic)

Gamma-aminobutyrate (5):
- LOC117836422 (glutamate decarboxylase 1)
- LOC117839734 (glutamate decarboxylase 1)
- LOC117861090 (glutamate decarboxylase 1)
- LOC117862746 (glutamate decarboxylase 2)
- Sevir.7G121800

Proline (4):
LOC117840054, LOC117848437, LOC117856701, LOC117857150

MapMan bin: Amino acid metabolism > biosynthesis > glutamate family > glutamate-derived amino acids
Identifier: 4.1.1.1
Parent bin: Amino acid metabolism > biosynthesis > glutamate family
Child terms with annotated genes: Amino acid metabolism > biosynthesis > glutamate family > glutamate-derived amino acids > ornithine (8); Amino acid metabolism > biosynthesis > glutamate family > glutamate-derived amino acids > arginine (6); Amino acid metabolism > biosynthesis > glutamate family > glutamate-derived amino acids > gamma-aminobutyrate (GABA) (5); Amino acid metabolism > biosynthesis > glutamate family > glutamate-derived amino acids > proline (4)
